Other glycan degradation - Limosilactobacillus frumenti
KEGG pathway lfn00511
Organism: Limosilactobacillus frumenti (Prokaryotes > Bacteria > Bacilli > Limosilactobacillus)
The steps and any description are KEGG's general ones. This genome's genes are matched to them by orthology.
Class: Metabolism > Glycan biosynthesis and metabolism

Genes
* LF145_01550: beta-galactosidase [K01190; EC 3.2.1.23]
* LF145_01555: beta-galactosidase small subunit [K01190; EC 3.2.1.23]
